A KEGG organism pathway
Organism: Aotus nancymaae (Ma's night monkey) (Eukaryotes > Animals > Mammals > Primates)
The steps and any description are KEGG's general ones. This genome's genes are matched to them by orthology.

[Interactions and regulation (reference wiring, genes placed by orthology)]
Key: -> activation, -| inhibition, => induced expression, =| repressed expression, --- binding, -+- dissociation, ..> indirect effect, -/- lost interaction, ... state change.
EGFR/135271862 [EGFR] -> GRB2
SOS1/SOS2 --- GRB2
KRAS --- GRB2
KRAS -> BRAF
BRAF phosphorylates MAP2K1
MAP2K1 phosphorylates MAPK3/MAPK1
MAPK3/MAPK1 phosphorylates ETS1
MAPK3/MAPK1 -| ETV6/ETV7

[Genes]
PIWIL2 (105705435): aubergine [K02156]
PIWIL4 (105711905): aubergine [K02156]
PIWIL1 (105719743): aubergine [K02156]
FMN2 (105711080): formin 2 [K02184]
NOTCH1 (105712171): Notch 1 [K02599]
CPEB1 (105714981): cytoplasmic polyadenylation element-binding protein [K02602]
CPEB3 (105718935): cytoplasmic polyadenylation element-binding protein [K02602]
CPEB4 (105723260): cytoplasmic polyadenylation element-binding protein [K02602]
CPEB2 (105730877): cytoplasmic polyadenylation element-binding protein [K02602]
ETS1 (105729420): C-ets-1 [K02678]
SOS1 (105716110): son of sevenless [K03099]
SOS2 (105719931): son of sevenless [K03099]
ETV6 (105704818): ETS translocation variant 6/7 [K03211]
ETV7 (105723508): ETS translocation variant 6/7 [K03211]
EGFR (105721853): epidermal growth factor receptor [K04361; EC 2.7.10.1]
135271862: epidermal growth factor receptor [K04361; EC 2.7.10.1]
GRB2 (105718128): (RefSeq) growth factor receptor-bound protein 2 [K04364]
BRAF (105713739): B-Raf proto-oncogene serine/threonine-protein kinase [K04365; EC 2.7.11.1]
MAP2K1 (105718717): mitogen-activated protein kinase kinase 1 [K04368; EC 2.7.12.2]
MAPK3 (105725499): mitogen-activated protein kinase 1/3 [K04371; EC 2.7.11.24]
MAPK1 (105726903): mitogen-activated protein kinase 1/3 [K04371; EC 2.7.11.24]
KRAS (105720562): (RefSeq) GTPase KRas isoform X1 [K07827]
NOTCH2 (105721700): Notch 2 [K20994]
NOTCH3 (105720937): Notch 3 [K20995]
NOTCH4 (105706333): Notch 4 [K20996]

This pathway is Dorso-ventral axis formation - Aotus nancymaae (Ma's night monkey).
KEGG pathway anan04320
Class: Organismal Systems > Development and regeneration
